MapMan bin: Cell cycle organisation > cytokinesis > preprophase microtubule organization > mitosis division plane protein (TAN1)
Species: Lotus japonicus
Database: MapMan bin assignment (PLAZA 5.0)
Identifier: 13.4.1.3
Parent bin: Cell cycle organisation > cytokinesis > preprophase microtubule organization

Genes assigned to this bin (1):
- Lj5g0019148
